Pathway: Valine, leucine and isoleucine biosynthesis - Moraxella veridica
KEGG pathway mvf00290
Organism: Moraxella veridica (Prokaryotes > Bacteria > other Gammaproteobacteria > Moraxella)
Genes are placed on KEGG's reference pathway by orthology. The organism may not use every step.
Only part of this genome's gene assignments is listed here.
Class: Metabolism > Amino acid metabolism

Valine/isoleucine biosynthesis, pyruvate => valine / 2-oxobutanoate => isoleucine (module M00019, complete in this genome):
1) Pyruvate => (S)-2-Acetolactate. (S)-2-Acetolactate + CO2 <=> 2 Pyruvate (R00226, EC 2.2.1.6). Catalysed by acetolactate synthase I/II/III large subunit: ACE1C5_08090; acetolactate synthase I/III small subunit: ilvN (ACE1C5_08085).
2) (S)-2-Acetolactate <=> 3-Hydroxy-3-methyl-2-oxobutanoic acid (R05071, EC 1.1.1.86). Catalysed by ketol-acid reductoisomerase: ilvC (ACE1C5_08080).
3) 3-Hydroxy-3-methyl-2-oxobutanoic acid <=> (R)-2,3-Dihydroxy-3-methylbutanoate. (R)-2,3-Dihydroxy-3-methylbutanoate + NADP+ <=> 3-Hydroxy-3-methyl-2-oxobutanoic acid + NADPH + H+ (R04440, EC 1.1.1.86). Catalysed by ketol-acid reductoisomerase: ilvC.
  Alternative to steps 2-3: (S)-2-Acetolactate => (R)-2,3-Dihydroxy-3-methylbutanoate. (R)-2,3-Dihydroxy-3-methylbutanoate + NADP+ <=> (S)-2-Acetolactate + NADPH + H+ (R04439, EC 1.1.1.86). Catalysed by ketol-acid reductoisomerase: ilvC.
4) (R)-2,3-Dihydroxy-3-methylbutanoate => 3-Methyl-2-oxobutanoic acid. (R)-2,3-Dihydroxy-3-methylbutanoate <=> 3-Methyl-2-oxobutanoic acid + H2O (R04441, EC 4.2.1.9). Catalysed by dihydroxy-acid dehydratase: ilvD (ACE1C5_01970).
5) 3-Methyl-2-oxobutanoic acid => L-Valine. Reaction R01214.
6) New starting compound: 2-Oxobutanoate => (S)-2-Aceto-2-hydroxybutanoate. Pyruvate + 2-Oxobutanoate <=> (S)-2-Aceto-2-hydroxybutanoate + CO2 (R08648, EC 2.2.1.6). Catalysed by acetolactate synthase I/II/III large subunit: ACE1C5_08090; acetolactate synthase I/III small subunit: ilvN.
7) (S)-2-Aceto-2-hydroxybutanoate <=> (R)-3-Hydroxy-3-methyl-2-oxopentanoate (R05069, EC 1.1.1.86). Catalysed by ketol-acid reductoisomerase: ilvC.
8) (R)-3-Hydroxy-3-methyl-2-oxopentanoate <=> (R)-2,3-Dihydroxy-3-methylpentanoate. (R)-2,3-Dihydroxy-3-methylpentanoate + NADP+ <=> (R)-3-Hydroxy-3-methyl-2-oxopentanoate + NADPH + H+ (R05068, EC 1.1.1.86). Catalysed by ketol-acid reductoisomerase: ilvC.
9) (R)-2,3-Dihydroxy-3-methylpentanoate => (S)-3-Methyl-2-oxopentanoic acid. (R)-2,3-Dihydroxy-3-methylpentanoate <=> (S)-3-Methyl-2-oxopentanoic acid + H2O (R05070, EC 4.2.1.9). Catalysed by dihydroxy-acid dehydratase: ilvD.
10) (S)-3-Methyl-2-oxopentanoic acid => L-Isoleucine. Reaction R02199.

Leucine biosynthesis, 2-oxoisovalerate => 2-oxoisocaproate (module M00432, complete in this genome):
1) 3-Methyl-2-oxobutanoic acid + Acetyl-CoA => alpha-Isopropylmalate. alpha-Isopropylmalate + CoA <=> Acetyl-CoA + 3-Methyl-2-oxobutanoic acid + H2O (R01213, EC 2.3.3.13). Catalysed by 2-isopropylmalate synthase: leuA (ACE1C5_05895).
2) alpha-Isopropylmalate <=> (2R,3S)-3-Isopropylmalate. alpha-Isopropylmalate <=> 2-Isopropylmaleate + H2O (R03968, EC 4.2.1.33). Catalysed by 3-isopropylmalate/(R)-2-methylmalate dehydratase large subunit: leuC (ACE1C5_05010); 3-isopropylmalate/(R)-2-methylmalate dehydratase small subunit: leuD (ACE1C5_05005). Then: (2R,3S)-3-Isopropylmalate <=> 2-Isopropylmaleate + H2O (R04001, EC 4.2.1.33). Catalysed by 3-isopropylmalate/(R)-2-methylmalate dehydratase large subunit: leuC; 3-isopropylmalate/(R)-2-methylmalate dehydratase small subunit: leuD.
3) (2R,3S)-3-Isopropylmalate => 4-Methyl-2-oxopentanoate. (2R,3S)-3-Isopropylmalate + NAD+ <=> (2S)-2-Isopropyl-3-oxosuccinate + NADH + H+ (R04426, EC 1.1.1.85). Catalysed by 3-isopropylmalate dehydrogenase: leuB (ACE1C5_04995). Then: 4-Methyl-2-oxopentanoate + CO2 <=> (2S)-2-Isopropyl-3-oxosuccinate (R01652). Non-enzymatic.

Isoleucine biosynthesis, pyruvate => 2-oxobutanoate (module M00535, partly present):
1) Pyruvate => (R)-2-Methylmalate. Reaction R07399.
2) (R)-2-Methylmalate => 2-Methylmaleate. (R)-2-Methylmalate <=> 2-Methylmaleate + H2O (R03896, EC 4.2.1.35). Catalysed by 3-isopropylmalate/(R)-2-methylmalate dehydratase large subunit: leuC; 3-isopropylmalate/(R)-2-methylmalate dehydratase small subunit: leuD.
3) 2-Methylmaleate => D-erythro-3-Methylmalate. 2-Methylmaleate + H2O <=> D-erythro-3-Methylmalate (R03898, EC 4.2.1.35). Catalysed by 3-isopropylmalate/(R)-2-methylmalate dehydratase large subunit: leuC; 3-isopropylmalate/(R)-2-methylmalate dehydratase small subunit: leuD.
4) D-erythro-3-Methylmalate => 2-Oxobutanoate. 2-Oxobutanoate + CO2 + NADH + H+ <=> D-erythro-3-Methylmalate + NAD+ (R00994, EC 1.1.1.85). Catalysed by 3-isopropylmalate dehydrogenase: leuB.

Further reactions:
  L-Threonine => 2-Oxobutanoate. L-Threonine <=> 2-Oxobutanoate + Ammonia (R00996, EC 4.3.1.19). Catalysed by threonine dehydratase: ilvA (ACE1C5_03325).
  3-Methyl-2-oxobutanoic acid <=> L-Valine. L-Valine + Pyruvate <=> 3-Methyl-2-oxobutanoic acid + L-Alanine (R01215, EC 2.6.1.66). Catalysed by valine--pyruvate aminotransferase: ACE1C5_10005; alanine-synthesizing transaminase: ACE1C5_05530.

Modules complete in this genome:
  Valine/isoleucine biosynthesis, pyruvate => valine / 2-oxobutanoate => isoleucine (M00019)
  Isoleucine biosynthesis, threonine => 2-oxobutanoate => isoleucine (M00570)
  Leucine biosynthesis, 2-oxoisovalerate => 2-oxoisocaproate (M00432)
